Organism: Phascolarctos cinereus. Proteins placed by automatic annotation (unreviewed entries).

Sub-pathway: hypotaurine from L-cysteine
Step 1 of 2: cysteine dioxygenase (EC 1.13.11.20). Genes: CDO1 (A0A6P5IVT2)
  L-cysteine + O2 = 3-sulfino-L-alanine + H(+) [RHEA:20441]

Pathway: taurine biosynthesis (organosulfur biosynthesis) in Phascolarctos cinereus.
